Tetrahydrofolate biosynthesis in Brenthis ino

Class: Cofactor biosynthesis. Proteins placed by automatic annotation (unreviewed entries).

Sub-pathway: 5,6,7,8-tetrahydrofolate from 7,8-dihydrofolate
Step 1 of 1: dihydrofolate reductase (EC 1.5.1.3). Genes: BINO364_LOCUS3655 (A0A8J9Y8A1)
  (6S)-5,6,7,8-tetrahydrofolate + NADP(+) = 7,8-dihydrofolate + NADPH + H(+) [RHEA:15009]
